Organism: Brassica rapa
Source: MapMan bin assignment (PLAZA 5.0)

Genes assigned to this bin (10):
BraA01t01513Z, BraA02t08487Z, BraA03t11973Z, BraA03t12238Z, BraA04t15758Z, BraA07t30264Z, BraA08t35185Z, BraA09t35895Z, BraA09t40892Z, BraA09t41710Z

MapMan bin: Phytohormone action > auxin > perception and signal transduction > substrate adaptor of SCF ubiquitin ligase (TIR1/AFB)
Identifier: 11.2.2.1
Parent bin: Phytohormone action > auxin > perception and signal transduction
